Organism: Homo sapiens
Evidence: text mining, prediction, high-throughput screens or automatic expansion of pathway diagrams; not curated as such by hand

Text-mined or predicted regulation:
- Transcription factors without a cited paper, each regulates transcription of [this gene product]: CTCF, E2F4, EGR1, ETS1, FOXP1, HNF4A, TFAP2C [PAZAR, DoRothEA confidence D]; TP53 [RegNetwork, TRED, DoRothEA confidence D]; ZBTB7A, ZNF263 [ENCODE-proximal]

Target: GAMT
Identifier: Q14353
Protein name: Guanidinoacetate N-methyltransferase